L-kynurenine degradation in Lentibacillus halodurans

Class: Amino-acid degradation. Proteins placed by automatic annotation (unreviewed entries).

Sub-pathway: L-alanine and anthranilate from L-kynurenine
Step 1 of 1: kynureninase (EC 3.7.1.3). Genes: kynU (SAMN04488072_108138, A0A1I0YUK5)
  3-hydroxy-L-kynurenine + H2O = 3-hydroxyanthranilate + L-alanine + H(+) [RHEA:25143]
  L-kynurenine + H2O = anthranilate + L-alanine + H(+) [RHEA:16813]
